A KEGG organism pathway
Organism: Microbulbifer harenosus CGMCC 1.13584
Projected from a reference pathway through KEGG orthologs, so not all of it need apply to this organism.
Only part of this genome's gene assignments is listed here.

## Reactions
4-Hydroxybenzoyl-CoA => 4-Hydroxybenzoate. 4-Hydroxybenzoyl-CoA + H2O <=> 4-Hydroxybenzoate + CoA (R01301, EC 3.1.2.23). Catalysed by 4-hydroxybenzoyl-CoA thioesterase: ybgC (ACONUD_10680).

This pathway is Ubiquinone and other terpenoid-quinone biosynthesis - Microbulbifer harenosus CGMCC 1.13584.
KEGG pathway mhau00130
Class: Metabolism > Metabolism of cofactors and vitamins

Ubiquinone (UQ), also called coenzyme Q, and plastoquinone (PQ) are electron carriers in oxidative phosphorylation and photosynthesis, respectively. The quinoid nucleus of ubiquinone is derived from the shikimate pathway; 4-hydroxybenzoate is directly formed from chorismate in bacteria, while it can be formed from either chorismate or tyrosine in yeast. The following biosynthesis of terpenoid moiety involves reactions of prenylation, decarboxylation, and three hydroxylations alternating with three methylations. The order of these reactions are somewhat different between bacteria and yeast. Phylloquinone (vitamin K1), menaquinone (vitamin K2), and tocopherol (vitamin E) are fat-soluble vitamins. Phylloquinone is a compound present in all photosynthetic plants serving as a cofactor for photosystem I-mediated electron transport. Menaquinone is an obligatory component of the electron-transfer pathway in bacteria.
